A KEGG organism pathway
Organism: Catellatospora sp. IY07-71 (Prokaryotes > Bacteria > Actinomycetota > Catellatospora)
Derived from the reference map by orthology, which does not show that the pathway is active here.

[Reaction sequence 1]
1. L-Valine <=> 3-Methyl-2-oxobutanoic acid. L-Valine + 2-Oxoglutarate <=> 3-Methyl-2-oxobutanoic acid + L-Glutamate (R01214, EC 2.6.1.42). Catalysed by branched-chain amino acid aminotransferase: ilvE2 (CS0771_52250), ilvE_2 (CS0771_54800), ilvE_1 (CS0771_22730).
2. 3-Methyl-2-oxobutanoic acid => 2-Dehydropantoate. 5,10-Methylenetetrahydrofolate + 3-Methyl-2-oxobutanoic acid + H2O <=> Tetrahydrofolate + 2-Dehydropantoate (R01226, EC 2.1.2.11). Catalysed by 3-methyl-2-oxobutanoate hydroxymethyltransferase: CS0771_48520, panB (CS0771_22920).
3. 2-Dehydropantoate <=> (R)-Pantoate. (R)-Pantoate + NADP+ <=> 2-Dehydropantoate + NADPH + H+ (R02472, EC 1.1.1.169). Catalysed by 2-dehydropantoate 2-reductase: CS0771_56060.
4. New starting compound: L-Aspartate => beta-Alanine. L-Aspartate <=> beta-Alanine + CO2 (R00489, EC 4.1.1.11). Catalysed by aspartate 1-decarboxylase: panD_1 (CS0771_10490), panD_2 (CS0771_40010).
5. (R)-Pantoate + beta-Alanine => Pantothenate. ATP + (R)-Pantoate + beta-Alanine <=> AMP + Diphosphate + Pantothenate (R02473, EC 6.3.2.1). Catalysed by pantoate--beta-alanine ligase: panC (CS0771_10500).

[Reaction sequence 2]
1. Pantothenate => D-4'-Phosphopantothenate. ATP + Pantothenate <=> ADP + D-4'-Phosphopantothenate (R03018, EC 2.7.1.33). Catalysed by type III pantothenate kinase: coaX (CS0771_10430).
2. D-4'-Phosphopantothenate => (R)-4'-Phosphopantothenoyl-L-cysteine. CTP + D-4'-Phosphopantothenate + L-Cysteine <=> CMP + Diphosphate + (R)-4'-Phosphopantothenoyl-L-cysteine (R04231, EC 6.3.2.5). Catalysed by phosphopantothenoylcysteine decarboxylase / phosphopantothenate---cysteine ligase: CS0771_37080.
3. (R)-4'-Phosphopantothenoyl-L-cysteine => Pantetheine 4'-phosphate. (R)-4'-Phosphopantothenoyl-L-cysteine <=> Pantetheine 4'-phosphate + CO2 (R03269, EC 4.1.1.36). Catalysed by phosphopantothenoylcysteine decarboxylase / phosphopantothenate---cysteine ligase: CS0771_37080.
4. Pantetheine 4'-phosphate <=> Dephospho-CoA. ATP + Pantetheine 4'-phosphate <=> Diphosphate + Dephospho-CoA (R03035, EC 2.7.7.3). Catalysed by pantetheine-phosphate adenylyltransferase: coaD (CS0771_23250).
5. Dephospho-CoA => CoA. ATP + Dephospho-CoA <=> ADP + CoA (R00130, EC 2.7.1.24). Catalysed by dephospho-CoA kinase: CS0771_72520.

[Further reactions]
  3-Aminopropanal => beta-Alanine. 3-Aminopropanal + NAD+ + H2O <=> beta-Alanine + NADH + H+ (R00904, EC 1.2.1.3). Catalysed by aldehyde dehydrogenase (NAD+): CS0771_75990, CS0771_18580.
  CoA + Apo-[acyl-carrier protein] => Acyl-carrier protein + Adenosine 3',5'-bisphosphate. CoA + Apo-[acyl-carrier protein] <=> Adenosine 3',5'-bisphosphate + Acyl-carrier protein (R01625, EC 2.7.8.7, 2.7.8.-). Catalysed by holo-[acyl-carrier protein] synthase: acpS (CS0771_06560), CS0771_15690; 4'-phosphopantetheinyl transferase: CS0771_70740.
  Pyruvate => (S)-2-Acetolactate. (S)-2-Acetolactate + CO2 <=> 2 Pyruvate (R00226, EC 2.2.1.6). Catalysed by acetolactate synthase I/II/III large subunit: CS0771_22620; acetolactate synthase I/III small subunit: ilvH (CS0771_22630).
  (S)-2-Acetolactate => (R)-2,3-Dihydroxy-3-methylbutanoate. (R)-2,3-Dihydroxy-3-methylbutanoate + NADP+ <=> (S)-2-Acetolactate + NADPH + H+ (R04439, EC 1.1.1.86). Catalysed by ketol-acid reductoisomerase: ilvC (CS0771_22640).
  (R)-2,3-Dihydroxy-3-methylbutanoate => 3-Methyl-2-oxobutanoic acid. (R)-2,3-Dihydroxy-3-methylbutanoate <=> 3-Methyl-2-oxobutanoic acid + H2O (R04441, EC 4.2.1.9). Catalysed by dihydroxy-acid dehydratase: ilvD (CS0771_22600).
  5,6-Dihydrouracil => 3-Ureidopropionate. 5,6-Dihydrouracil + H2O <=> 3-Ureidopropionate (R02269, EC 3.5.2.2). Catalysed by dihydropyrimidinase: hydA (CS0771_67580).
  3-Ureidopropionate => beta-Alanine. 3-Ureidopropionate + H2O <=> beta-Alanine + CO2 + Ammonia (R00905, EC 3.5.1.6). Catalysed by beta-ureidopropionase: CS0771_67570; beta-ureidopropionase / N-carbamoyl-L-amino-acid hydrolase: CS0771_03690.
  Pantetheine => Pantetheine 4'-phosphate. ATP + Pantetheine <=> ADP + Pantetheine 4'-phosphate (R02971, EC 2.7.1.33). Catalysed by type III pantothenate kinase: coaX.
  N-((R)-Pantothenoyl)-L-cysteine => (R)-4'-Phosphopantothenoyl-L-cysteine. ATP + N-((R)-Pantothenoyl)-L-cysteine <=> ADP + (R)-4'-Phosphopantothenoyl-L-cysteine (R04391, EC 2.7.1.33). Catalysed by type III pantothenate kinase: coaX.

This pathway is Pantothenate and CoA biosynthesis - Catellatospora sp. IY07-71.
KEGG pathway cati00770
Class: Metabolism > Metabolism of cofactors and vitamins

[Modules complete in this genome]
  Valine/isoleucine biosynthesis, pyruvate => valine / 2-oxobutanoate => isoleucine (M00019)
  Pantothenate biosynthesis, valine/L-aspartate => pantothenate (M00119)
  Coenzyme A biosynthesis, pantothenate => CoA (M00120)
